# Coenzyme metabolism > prenylquinone biosynthesis > solanesyl diphosphate synthase activities > solanesyl diphosphate synthase (SPS1/2)

Organism: Oryza sativa Kitaake
Source: MapMan bin assignment (PLAZA 5.0)

Genes assigned to this bin (2):
- OsKitaake05g277700
- OsKitaake12g092000

Identifier: 7.8.2.1
Parent bin: Coenzyme metabolism > prenylquinone biosynthesis > solanesyl diphosphate synthase activities
